A KEGG organism pathway
Organism: Huiozyma naganishii (Eukaryotes > Fungi > Ascomycetes > Saccharomycetes)
Projected from a reference pathway through KEGG orthologs, so not all of it need apply to this organism.

## Reaction sequence 1 (genes listed for only part of it)
1) 1-Phosphatidyl-D-myo-inositol => 1-Phosphatidyl-1D-myo-inositol 4-phosphate. ATP + 1-Phosphatidyl-D-myo-inositol <=> ADP + 1-Phosphatidyl-1D-myo-inositol 4-phosphate (R03361, EC 2.7.1.67). Catalysed by phosphatidylinositol 4-kinase A: KNAG0I02930 (KNAG_0I02930); phosphatidylinositol 4-kinase B: KNAG0F00490 (KNAG_0F00490).
2) 1-Phosphatidyl-1D-myo-inositol 4-phosphate => 1-Phosphatidyl-D-myo-inositol 4,5-bisphosphate. ATP + 1-Phosphatidyl-1D-myo-inositol 4-phosphate <=> ADP + 1-Phosphatidyl-D-myo-inositol 4,5-bisphosphate (R03469, EC 2.7.1.68). Catalysed by 1-phosphatidylinositol-4-phosphate 5-kinase: KNAG0A02560 (KNAG_0A02560), KNAG0A04540 (KNAG_0A04540).
3) 1-Phosphatidyl-D-myo-inositol 4,5-bisphosphate => D-myo-Inositol 1,4,5-trisphosphate. 1-Phosphatidyl-D-myo-inositol 4,5-bisphosphate + H2O <=> D-myo-Inositol 1,4,5-trisphosphate + 1,2-Diacyl-sn-glycerol (R03435, EC 3.1.4.11). Catalysed by phosphatidylinositol phospholipase C, delta: KNAG0E02820 (KNAG_0E02820).
4) D-myo-Inositol 1,4,5-trisphosphate => 1D-myo-Inositol 1,3,4,5-tetrakisphosphate. Reaction R03433. No gene is listed for this step.

## Further reactions
1D-myo-Inositol 3-phosphate => myo-Inositol. 1D-myo-Inositol 3-phosphate + H2O <=> myo-Inositol + Orthophosphate (R01187, EC 3.1.3.25). Catalysed by myo-inositol-1(or 4)-monophosphatase: KNAG0B04880 (KNAG_0B04880), KNAG0F03360 (KNAG_0F03360).
1D-myo-Inositol 1,3,4,6-tetrakisphosphate => 1D-myo-Inositol 1,3,4,5,6-pentakisphosphate. ATP + 1D-myo-Inositol 1,3,4,6-tetrakisphosphate <=> ADP + 1D-myo-Inositol 1,3,4,5,6-pentakisphosphate (R03478, EC 2.7.1.140). Catalysed by inositol-polyphosphate multikinase: KNAG0A04850 (KNAG_0A04850).
1D-myo-Inositol 1,3,4,5,6-pentakisphosphate => Phytic acid. Phytic acid + ADP <=> 1D-myo-Inositol 1,3,4,5,6-pentakisphosphate + ATP (R05202, EC 2.7.1.158). Catalysed by inositol-pentakisphosphate 2-kinase: KNAG0B02000 (KNAG_0B02000).
1-Phosphatidyl-D-myo-inositol => Inositol 1-phosphate. 1-Phosphatidyl-D-myo-inositol + H2O <=> Inositol 1-phosphate + 1,2-Diacyl-sn-glycerol (R03332, EC 3.1.4.11). Catalysed by phosphatidylinositol phospholipase C, delta: KNAG0E02820.
Inositol 1-phosphate => myo-Inositol. Inositol 1-phosphate + H2O <=> myo-Inositol + Orthophosphate (R01185, EC 3.1.3.25). Catalysed by myo-inositol-1(or 4)-monophosphatase: KNAG0B04880, KNAG0F03360.
Glycerone phosphate => D-Glyceraldehyde 3-phosphate. D-Glyceraldehyde 3-phosphate <=> Glycerone phosphate (R01015, EC 5.3.1.1). Catalysed by triosephosphate isomerase (TIM): KNAG0H01090 (KNAG_0H01090).
myo-Inositol => 1-Phosphatidyl-D-myo-inositol. CDP-diacylglycerol + myo-Inositol <=> CMP + 1-Phosphatidyl-D-myo-inositol (R01802, EC 2.7.8.11). Catalysed by CDP-diacylglycerol--inositol 3-phosphatidyltransferase: KNAG0A07630 (KNAG_0A07630).
1-Phosphatidyl-D-myo-inositol => 1-Phosphatidyl-1D-myo-inositol 3-phosphate. ATP + 1-Phosphatidyl-D-myo-inositol <=> ADP + 1-Phosphatidyl-1D-myo-inositol 3-phosphate (R03362, EC 2.7.1.137). Catalysed by phosphatidylinositol 3-kinase: KNAG0A02620 (KNAG_0A02620).
1-Phosphatidyl-1D-myo-inositol 3-phosphate => 1-Phosphatidyl-D-myo-inositol. 1-Phosphatidyl-1D-myo-inositol 3-phosphate + H2O <=> 1-Phosphatidyl-D-myo-inositol + Orthophosphate (R03363, EC 3.1.3.67). Catalysed by phosphatidylinositol-3,4,5-trisphosphate 3-phosphatase and dual-specificity protein phosphatase PTEN: KNAG0I02210 (KNAG_0I02210).
Phosphatidylinositol-3,4,5-trisphosphate => 1-Phosphatidyl-D-myo-inositol 4,5-bisphosphate. Phosphatidylinositol-3,4,5-trisphosphate + H2O <=> 1-Phosphatidyl-D-myo-inositol 4,5-bisphosphate + Orthophosphate (R04513, EC 3.1.3.67). Catalysed by phosphatidylinositol-3,4,5-trisphosphate 3-phosphatase and dual-specificity protein phosphatase PTEN: KNAG0I02210.
1-Phosphatidyl-D-myo-inositol 4,5-bisphosphate => 1-Phosphatidyl-1D-myo-inositol 4-phosphate. 1-Phosphatidyl-D-myo-inositol 4,5-bisphosphate + H2O <=> 1-Phosphatidyl-1D-myo-inositol 4-phosphate + Orthophosphate (R04404, EC 3.1.3.36). Catalysed by synaptojanin: KNAG0E03590 (KNAG_0E03590), KNAG0H03430 (KNAG_0H03430), KNAG0I02010 (KNAG_0I02010).
1-Phosphatidyl-1D-myo-inositol 3-phosphate => 1-Phosphatidyl-1D-myo-inositol 3,5-bisphosphate. ATP + 1-Phosphatidyl-1D-myo-inositol 3-phosphate <=> ADP + 1-Phosphatidyl-1D-myo-inositol 3,5-bisphosphate (R05802, EC 2.7.1.150). Catalysed by 1-phosphatidylinositol-3-phosphate 5-kinase: KNAG0C01990 (KNAG_0C01990).
1-Phosphatidyl-1D-myo-inositol 3,5-bisphosphate => 1-Phosphatidyl-1D-myo-inositol 5-phosphate. 1-Phosphatidyl-1D-myo-inositol 3,5-bisphosphate + H2O <=> 1-Phosphatidyl-1D-myo-inositol 5-phosphate + Orthophosphate (R10928, EC 3.1.3.95). Catalysed by myotubularin-related protein 6/7/8: KNAG0D01230 (KNAG_0D01230).
Phosphatidylinositol-3,4,5-trisphosphate => 1-Phosphatidyl-1D-myo-inositol 3,4-bisphosphate. Phosphatidylinositol-3,4,5-trisphosphate + H2O <=> 1-Phosphatidyl-1D-myo-inositol 3,4-bisphosphate + Orthophosphate (R09827, EC 3.1.3.36). Catalysed by synaptojanin: KNAG0E03590, KNAG0H03430, KNAG0I02010.
1-Phosphatidyl-1D-myo-inositol 3,5-bisphosphate => 1-Phosphatidyl-1D-myo-inositol 3-phosphate. 1-Phosphatidyl-1D-myo-inositol 3,5-bisphosphate + H2O <=> 1-Phosphatidyl-1D-myo-inositol 3-phosphate + Orthophosphate (R12124, EC 3.1.3.-). Catalysed by phosphatidylinositol 3,5-bisphosphate 5-phosphatase: KNAG0K02560 (KNAG_0K02560).
1-Phosphatidyl-1D-myo-inositol 4-phosphate => 1-Phosphatidyl-D-myo-inositol. 1-Phosphatidyl-1D-myo-inositol 4-phosphate + H2O <=> 1-Phosphatidyl-D-myo-inositol + Orthophosphate (R11680, EC 3.1.3.-). Catalysed by phosphatidylinositol 4-phosphatase: KNAG0G00140 (KNAG_0G00140).
myo-Inositol 4-phosphate => myo-Inositol. myo-Inositol 4-phosphate + H2O <=> myo-Inositol + Orthophosphate (R01186, EC 3.1.3.25). Catalysed by myo-inositol-1(or 4)-monophosphatase: KNAG0B04880, KNAG0F03360.
D-myo-Inositol 1,4,5-trisphosphate => 1D-myo-Inositol 1,4,5,6-tetrakisphosphate. ATP + D-myo-Inositol 1,4,5-trisphosphate <=> ADP + 1D-myo-Inositol 1,4,5,6-tetrakisphosphate (R05800, EC 2.7.1.151). Catalysed by inositol-polyphosphate multikinase: KNAG0A04850.
1D-myo-Inositol 1,4,5,6-tetrakisphosphate => 1D-myo-Inositol 1,3,4,5,6-pentakisphosphate. ATP + 1D-myo-Inositol 1,4,5,6-tetrakisphosphate <=> ADP + 1D-myo-Inositol 1,3,4,5,6-pentakisphosphate (R05801, EC 2.7.1.151). Catalysed by inositol-polyphosphate multikinase: KNAG0A04850.
Phytic acid => 1-Diphosinositol pentakisphosphate. ATP + Phytic acid <=> ADP + 1-Diphosinositol pentakisphosphate (R05799, EC 2.7.4.24). Catalysed by inositol-hexakisphosphate/diphosphoinositol-pentakisphosphate 1-kinase: KNAG0B06270 (KNAG_0B06270).
1-Diphosinositol pentakisphosphate => 1D-myo-Inositol 1,5-bis(diphosphate) 2,3,4,6-tetrakisphosphate. ATP + 1-Diphosinositol pentakisphosphate <=> ADP + 1D-myo-Inositol 1,5-bis(diphosphate) 2,3,4,6-tetrakisphosphate (R10548, EC 2.7.4.21). Catalysed by inositol-hexakisphosphate 5-kinase: KNAG0H01400 (KNAG_0H01400).
Phytic acid => 5-PP-InsP5. ATP + Phytic acid <=> ADP + 5-PP-InsP5 (R09087, EC 2.7.4.21). Catalysed by inositol-hexakisphosphate 5-kinase: KNAG0H01400.
5-PP-InsP5 => 1D-myo-Inositol 1,5-bis(diphosphate) 2,3,4,6-tetrakisphosphate. ATP + 5-PP-InsP5 <=> ADP + 1D-myo-Inositol 1,5-bis(diphosphate) 2,3,4,6-tetrakisphosphate (R08964, EC 2.7.4.24). Catalysed by inositol-hexakisphosphate/diphosphoinositol-pentakisphosphate 1-kinase: KNAG0B06270.
D-Glucose 6-phosphate <=> 1D-myo-Inositol 3-phosphate (R07324, EC 5.5.1.4). Catalysed by myo-inositol-1-phosphate synthase: KNAG0C02520 (KNAG_0C02520).

This pathway is Inositol phosphate metabolism - Huiozyma naganishii.
KEGG pathway kng00562
Class: Metabolism > Carbohydrate metabolism
